Organism: Pedobacter aquae. Proteins placed by automatic annotation (unreviewed entries).

Sub-pathway: L-homocysteine from O-succinyl-L-homoserine
Step 1 of 1. Genes: metZ (FYC62_08970, A0A5C0VKT8)
  O-succinyl-L-homoserine + hydrogen sulfide = L-homocysteine + succinate [RHEA:27826]

Sub-pathway: L-homoserine from L-aspartate
Step 1 of 3: aspartate kinase (EC 2.7.2.4). Genes: FYC62_07375 (A0A5C0VI58), FYC62_05530 (A0A5C0VJL6)
  L-aspartate + ATP = 4-phospho-L-aspartate + ADP [RHEA:23776]
Step 1 of 3: aspartate kinase (EC 2.7.2.4); homoserine dehydrogenase (EC 1.1.1.3). Genes: thrA (FYC62_15120, A0A5C0VL22)
  L-aspartate + ATP = 4-phospho-L-aspartate + ADP [RHEA:23776]
  L-homoserine + NAD(+) = L-aspartate 4-semialdehyde + NADH + H(+) [RHEA:15757]
  L-homoserine + NADP(+) = L-aspartate 4-semialdehyde + NADPH + H(+) [RHEA:15761]
Step 2 of 3: aspartate-semialdehyde dehydrogenase (EC 1.2.1.11). Genes: asd (FYC62_10500, A0A5C0VHS3)
  L-aspartate 4-semialdehyde + phosphate + NADP(+) = 4-phospho-L-aspartate + NADPH + H(+) [RHEA:24284]

Sub-pathway: L-methionine from L-homocysteine (MetH route)
Step 1 of 1: methionine synthase (EC 2.1.1.13). Genes: metH (FYC62_11300, A0A5C0VHJ9)
  (6S)-5-methyl-5,6,7,8-tetrahydrofolate + L-homocysteine = (6S)-5,6,7,8-tetrahydrofolate + L-methionine [RHEA:11172]

Sub-pathway: O-acetyl-L-homoserine from L-homoserine
Step 1 of 1: homoserine O-acetyltransferase (EC 2.3.1.31). Genes: metA (FYC62_14565, A0A5C0VJ59), metX (FYC62_07450, A0A5C0VKN0)
  L-homoserine + acetyl-CoA = O-acetyl-L-homoserine + CoA [RHEA:13701]

Pathway: L-methionine biosynthesis via de novo pathway (amino-acid biosynthesis) in Pedobacter aquae.
